Organism: Triticum urartu
Source: WheataCyc enzyme list, placed on PMN pathways by enzyme name (computationally predicted pathway/genome database)

Reaction steps:
1. 4 H2O + GTP => 3 H+ + 2 phosphate + 2,5-diamino-6-(5-phospho-D-ribosylamino)pyrimidin-4(3H)-one + formate (EC 3.5.4.25)
   enzyme: GTP cyclohydrolase II, encoded by TuG1812G0700004493.01, TuG1812G0600002217.01, TuG1812G0100003259.01
2. H+ + H2O + 2,5-diamino-6-(5-phospho-D-ribosylamino)pyrimidin-4(3H)-one => 5-amino-6-(5-phospho-D-ribosylamino)uracil + ammonium (EC 3.5.4.26)
   enzyme: diaminohydroxyphosphoribosylaminopyrimidine deaminase, encoded by TuG1812S0000028000.01, TuG1812G0500004631.01, TuG1812G0500005448.01
3. 5-amino-6-(5-phospho-D-ribosylamino)uracil + NADPH + H+ => 5-amino-6-(5-phospho-D-ribitylamino)uracil + NADP+ (EC 1.1.1.193)
   enzyme: 5-amino-6-(5-phosphoribosylamino)uracil reductase, encoded by TuG1812G0600003843.01, TuG1812G0600004209.01
4. 5-amino-6-(5-phospho-D-ribitylamino)uracil + H2O => 5-amino-6-(D-ribitylamino)uracil + phosphate (EC 3.1.3.104)
   enzyme: 5-amino-6-(5-phospho-D-ribitylamino)uracil phosphatase, encoded by TuG1812G0200004597.01, TuG1812G0200004598.01, TuG1812G0200005389.01, TuG1812G0100001704.01, TuG1812G0400000117.01
5. D-ribulose 5-phosphate => H+ + formate + 1-deoxy-L-glycero-tetrulose 4-phosphate (EC 4.1.99.12)
   enzyme: 3,4-dihydroxy-2-butanone-4-phosphate synthase, encoded by TuG1812G0700004493.01, TuG1812G0600002217.01
6. 5-amino-6-(D-ribitylamino)uracil + 1-deoxy-L-glycero-tetrulose 4-phosphate => H+ + 6,7-dimethyl-8-(1-D-ribityl)lumazine + phosphate + 2 H2O (EC 2.5.1.78)
   no enzyme is linked to this step in the database
   follows step 4
7. H+ + 2 6,7-dimethyl-8-(1-D-ribityl)lumazine => 5-amino-6-(D-ribitylamino)uracil + riboflavin (EC 2.5.1.9)
   enzyme: riboflavin synthase, encoded by TuG1812G0500001070.01
8. ATP + riboflavin => FMN + ADP + H+ (EC 2.7.1.26)
   enzyme: riboflavin kinase, encoded by TuG1812G0700003599.01, TuG1812G0300003373.01, TuG1812G0300003374.01, TuG1812G0100001991.01
9. FMN + ATP + H+ <=> FAD + diphosphate (EC 2.7.7.2)
   enzyme: FMN adenylyltransferase, encoded by TuG1812G0300001997.01, TuG1812G0500002263.01, TuG1812G0500002271.01

Genes (21): TuG1812G0700004493.01, TuG1812G0600002217.01, TuG1812G0100003259.01, TuG1812S0000028000.01, TuG1812G0500004631.01, TuG1812G0500005448.01, TuG1812G0600003843.01, TuG1812G0600004209.01, TuG1812G0200004597.01, TuG1812G0200004598.01, TuG1812G0200005389.01, TuG1812G0100001704.01, TuG1812G0400000117.01, TuG1812G0500001070.01, TuG1812G0700003599.01, TuG1812G0300003373.01, TuG1812G0300003374.01, TuG1812G0100001991.01, TuG1812G0300001997.01, TuG1812G0500002263.01, TuG1812G0500002271.01

Pathway name: flavin biosynthesis I (bacteria and plants)

Identifier: RIBOSYN2-PWY
Synonyms: riboflavin, FMN and FAD biosynthesis; vitamin B2 biosynthesis
Pathway class: Flavin Biosynthesis
Evidence in the reference record: experimental

Summary (from the reference record of this pathway):
General background: Riboflavin (vitamin B2) is produced exclusively in microorganisms and plants and has to be taken up by humans through their diet. In addition, a large amount of riboflavin is manufactured biotechnically to satisfy the need for this vitamin in human and animal nutrition and as a food colorant [PMID 16010344]. Riboflavin is the precursor for the flavocoenzymes FMN and FAD which constitute essential cofactors in crucial life processes in all organisms such as electron transport, photosynthesis, fatty acid oxidation and vitamin metabolism [PMID 16183635]. About the pathway: The biosynthesis of riboflavin is fed by two branches and is built from one molecule of GTP and two molecules of ribulose 5-phosphate. The first committed step in the pathway is catalyzed by GTP cyclohydrolase II which is a bifunctional enzyme also expressing 3,4-dihydroxy-2-butanone 4-phosphate synthase activity. Therefore the enzyme catalyzes the first steps in both branches, i.e. the formation of the pyrimidine and of the carbohydrate from GTP and ribulose-5-phosphate, respectively [PMID 7642114] [PMID 10783978]. The deamination of the reaction product 2,5-diamino-6-ribosylamino-4(3H)-pyrimidinone 5'-phosphate to form 5-amino-6-ribosylamino-2,4(1H,3H)-pyrimidinedione 5'-phosphate is carried out by diaminohydroxyphosphoribosylaminopyrimidine deaminase which activity has been demonstrated in Arabidopsis thaliana [PMID 15208317]. The further metabolization to 5-amino-6-ribitylamino-2,4(1H,3H)-pyrimidinedione occurs by the consecutive action of a reductase and a phosphatase which both have not yet been identified in Arabidopsis. The condensation of that pyrimidine derivative with 3,4-dihydroxy-2-butanone-4-phosphate (from the ribulose 5-phosphate branch) to afford 6,7-dimethyl-8-ribityllumazine is carried out by 6,7-dimethyl-8-ribityllumazine (DMRL) synthase [PMID 10419541], an enzyme with a complex structure of 60 identical 16.5-kDa subunits [PMID 10595538]. The following dismutation of 6,7-dimethyl-8-ribityllumazine to form riboflavin is catalyzed by riboflavin synthase. The dismutation side-product 5-amino-6-ribitylamino-2,4(1H,3H)-pyrimidinedione is than recycled and fed back to the riboflavin biosynthetic route [PMID 15927885]. Beyond the scope of riboflavin biosynthesis the formation of the flavocoenzymes FMN and FAD is catalyzed by two phosphotransferases, i.e. riboflavin kinase and FMN adenylyltransferase, respectively. The former enzyme has been identified and characterized in Arabidopsis actually demonstrating the bifunctional nature of the enzyme as riboflavin synthase/FMN hydrolase [PMID 16183635].
